MapMan bin: signalling > phosphinositides;lipid metabolism
Species: Chlamydomonas reinhardtii
Database: MapMan bin assignment (MapMan 3, JGI v5.5)
Parent bin: signalling
Child terms with annotated genes: signalling > phosphinositides;lipid metabolism > lipid degradation (1)

signalling > phosphinositides;lipid metabolism > lipid degradation (1):
- CHLRE_09g388750v5 (uncharacterized protein)
